Folate Metabolism in Bordetella bronchiseptica 253
Subsystem of EMBL GEMs Bordetella bronchiseptica 253, a genome-scale metabolic model of Bordetella bronchiseptica 253. It holds 14 reactions and 14 genes.
The model file names no subsystems; reactions are grouped by the subsystem or pathway that their identifiers have in BiGG, VMH, KEGG or MetaCyc, so a group may be only a fragment of its pathway.

1. Glycolaldehyde dehydrogenase, EC 1.2.1.21
   Glycolaldehyde + H2O + Nicotinamide adenine dinucleotide -> Glycolate + 2 H+ + Nicotinamide adenine dinucleotide - reduced  (cytosol)
   Genes: YP_006969500.1

2. 2-amino-4-hydroxy-6-hydroxymethyldihydropteridine diphosphokinase
   ATP + 2 Amino 4 hydroxy 6 hydroxymethyl 7 8 dihydropteridine -> AMP + H+ + 2 Amino 4 hydroxy 6 hydroxymethyl 7 8 dihydropteridine diphosphate  (cytosol)
   Genes: YP_006970373.1

3. Dihydropteroate synthase, EC 2.5.1.15
   4-Aminobenzoate + 2 Amino 4 hydroxy 6 hydroxymethyl 7 8 dihydropteridine diphosphate -> Dihydropteroate + Diphosphate  (cytosol)
   Genes: YP_006968062.1

4. Dihydrofolate reductase
   7,8-Dihydrofolate + Nicotinamide adenine dinucleotide phosphate <-> Nicotinamide adenine dinucleotide phosphate - reduced + Folate  (cytosol)
   Genes: YP_006968624.1

5. Folate reductase, EC 1.5.1.3
   Nicotinamide adenine dinucleotide phosphate - reduced + Folate -> 7,8-Dihydrofolate + Nicotinamide adenine dinucleotide phosphate  (cytosol)
   Genes: YP_006968624.1

6. Aminomethyltransferase, EC 2.1.2.10
   5-Formyltetrahydrofolate + H+ -> H2O + 5,10-Methenyltetrahydrofolate  (cytosol)
   Genes: YP_006969255.1

7. Methenyltetrahydrofolate cyclohydrolase, EC 3.5.4.9
   H2O + 5,10-Methenyltetrahydrofolate <-> 10-Formyltetrahydrofolate + H+  (cytosol)
   Genes: YP_006966436.1

8. Formyltetrahydrofolate deformylase, EC 3.5.1.10
   10-Formyltetrahydrofolate + H2O -> Formate + H+ + 5,6,7,8-Tetrahydrofolate  (cytosol)
   Genes: YP_006970392.1

9. Glycine Cleavage System, EC 2.1.2.10
   Glycine + Nicotinamide adenine dinucleotide + 5,6,7,8-Tetrahydrofolate -> CO2 + 5,10-Methylenetetrahydrofolate + Nicotinamide adenine dinucleotide - reduced + Ammonium  (cytosol)
   Genes: YP_006968639.1 and YP_006968640.1 and YP_006968641.1 and YP_006970778.1

10. Methylenetetrahydrofolate dehydrogenase (NADP), EC 1.5.1.5
   5,10-Methylenetetrahydrofolate + Nicotinamide adenine dinucleotide phosphate <-> 5,10-Methenyltetrahydrofolate + Nicotinamide adenine dinucleotide phosphate - reduced  (cytosol)
   Genes: YP_006966436.1

11. Tetrahydrofolate aminomethyltransferase, EC 2.1.2.10
   H2O + 5,10-Methenyltetrahydrofolate -> 5-Formyltetrahydrofolate + H+  (cytosol)
   Genes: YP_006970110.1

12. 5-Formyltetrahydrofolate, EC 2.1.2.5
   5-Formyltetrahydrofolate + L-Glutamate + H+ -> 5,6,7,8-Tetrahydrofolate + N-Formyl-L-glutamate  (cytosol)

13. Methylenetetrahydrofolate dehydrogenase  NAD, EC 1.5.1.15
   5,10-Methylenetetrahydrofolate + Nicotinamide adenine dinucleotide -> 5,10-Methenyltetrahydrofolate + Nicotinamide adenine dinucleotide - reduced  (cytosol)
   Genes: YP_006969709.1

14. 5 10 methylenetetrahydrofolatereductase  NADPH, EC 1.5.1.20
   2 H+ + 5,10-Methylenetetrahydrofolate + Nicotinamide adenine dinucleotide phosphate - reduced -> 5-Methyltetrahydrofolate + Nicotinamide adenine dinucleotide phosphate  (cytosol)
   Genes: YP_006969259.1